homogalacturonan biosynthesis

Organism: Solanum lycopersicum
Source: LycoCyc Gramene table (computationally predicted pathway/genome database)

Identifier: PWY-1061
Synonyms: pectin biosynthesis
Pathway class: Primary Cell Wall; Polysaccharide Biosynthesis
Linked pathways: UDP-α-D-galacturonate -> UDP-α-D-galacturonate biosynthesis II (from D-galacturonate) -> UDP-D-galacturonate biosynthesis I (from UDP-D-glucuronate)
Evidence in the reference record: experimental
References: PMID 11554482, 11553763, 10482684, 10805450, 15563616

Summary (from the reference record of this pathway):
Homogalacturonan (HGA) is a linear chain of 1,4-linked a-D-galacturonic acid residues in which some of the carboxyl groups are methyl esterified. HGA accounts for up to 60% of the pectin found in primary cell walls of all plants. To synthesize HGA, UDP-galacturonate is formed from UDP-glucuronate in the cytosol. UDP- galacturonate is then transported into the Golgi by a proposed UDP- galacturonate:UMP antiporter. The galacturonate residue is transferred onto a growing HGA chain. Some of the newly added galacturonate residues are methyl esterifed at the C-6 carboxyl group. Vesicles containing the newly synthesized HGA are targeted to and fuse with the plasmamembrane thereby releasing the HGA into the exocellular space for subsequent incorporation into the wall.

Reaction steps:
1. a homogalacturonan + UDP-α-D-galacturonate => a homogalacturonan + UDP (EC 2.4.1.43; 2.4.1.43-RXN)
   enzyme: polygalacturonate 4-alpha-galacturonosyltransferase, encoded by SGN-U564038, SGN-U571853, SGN-U573007, SGN-U570731, SGN-U565385, SGN-U565196, SGN-U599179, SGN-U571118, SGN-U564196, SGN-U582513, SGN-U598345, SGN-U564732, SGN-U564039, SGN-U565195, SGN-U574191, SGN-U565457, SGN-U588647, SGN-U573429, SGN-U601760, SGN-U565194, SGN-U575018, SGN-U576299, SGN-U565384, SGN-U574750, SGN-U574168, SGN-U602466, SGN-U563256, SGN-U582378, SGN-U594937, SGN-U565062, SGN-U567225, SGN-U574167
   enzyme: polygalacturonate 4-α-galacturonosyltransferase, encoded by SGN-U574664, SGN-U576361, SGN-U569431
2. S-adenosyl-L-methionine + a homogalacturonan => methyl-esterified homogalacturonan + S-adenosyl-L-homocysteine + H+ (EC 2.1.1; RXN-2081)
   no enzyme is linked to this step in the database

Genes (35): SGN-U564038, SGN-U571853, SGN-U573007, SGN-U570731, SGN-U565385, SGN-U565196, SGN-U599179, SGN-U571118, SGN-U564196, SGN-U582513, SGN-U574664, SGN-U598345, SGN-U564732, SGN-U564039, SGN-U565195, SGN-U574191, SGN-U565457, SGN-U588647, SGN-U573429, SGN-U601760, SGN-U576361, SGN-U565194, SGN-U575018, SGN-U576299, SGN-U565384, SGN-U569431, SGN-U574750, SGN-U574168, SGN-U602466, SGN-U563256, SGN-U582378, SGN-U594937, SGN-U565062, SGN-U567225, SGN-U574167
